Clusters of the STRING functional association network
Organism: Lupinus angustifolius
Each line gives the genes, then the name.

TanjilG_10549, TanjilG_03785, TanjilG_00371, TanjilG_16524, TanjilG_19833, TanjilG_18268, TanjilG_12440, TanjilG_20076, TanjilG_27708, TanjilG_04248 -> Eukaryotic homologues of bacterial periplasmic substrate binding proteins., and NDRG
TanjilG_10549, TanjilG_03785, TanjilG_00371, TanjilG_16524, TanjilG_20076 -> Eukaryotic homologues of bacterial periplasmic substrate binding proteins., and NDRG
TanjilG_21664, TanjilG_24384, TanjilG_27247, TanjilG_08363, TanjilG_11024, TanjilG_16331, TanjilG_16311, TanjilG_31026, TanjilG_17061, TanjilG_08164, TanjilG_02516, TanjilG_07000, TanjilG_19658, TanjilG_29238, TanjilG_03477, TanjilG_00135, TanjilG_31042, TanjilG_08920, TanjilG_20676, TanjilG_20837, TanjilG_25523, TanjilG_26237, TanjilG_30083, TanjilG_20023, TanjilG_03329, TanjilG_16024, TanjilG_22827, TanjilG_28369, TanjilG_24572, TanjilG_24571, TanjilG_02870, TanjilG_31706, TanjilG_32976, TanjilG_04380, TanjilG_22522 -> Mixed, incl. AUX/IAA domain, and Transport inhibitor response 1 domain
TanjilG_27247, TanjilG_08363, TanjilG_16331, TanjilG_16311, TanjilG_17061, TanjilG_08164, TanjilG_02516, TanjilG_07000, TanjilG_19658, TanjilG_29238, TanjilG_03477, TanjilG_00135, TanjilG_31042, TanjilG_08920, TanjilG_20676, TanjilG_25523, TanjilG_26237, TanjilG_30083, TanjilG_16024, TanjilG_28369, TanjilG_24572, TanjilG_24571, TanjilG_02870, TanjilG_31706, TanjilG_04380, TanjilG_22522 -> AUX/IAA protein, and Auxin response factor
TanjilG_27247, TanjilG_08363, TanjilG_16311, TanjilG_17061, TanjilG_08164, TanjilG_02516, TanjilG_07000, TanjilG_19658, TanjilG_29238, TanjilG_03477, TanjilG_00135, TanjilG_31042, TanjilG_08920, TanjilG_20676, TanjilG_25523, TanjilG_26237, TanjilG_16024, TanjilG_02870, TanjilG_31706, TanjilG_04380, TanjilG_22522 -> AUX/IAA protein, and Auxin response factor
TanjilG_27247, TanjilG_16311, TanjilG_17061, TanjilG_08164, TanjilG_19658, TanjilG_00135, TanjilG_31042, TanjilG_20676, TanjilG_25523, TanjilG_16024, TanjilG_02870, TanjilG_22522 -> AUX/IAA protein, and Auxin binding
TanjilG_27247, TanjilG_16311, TanjilG_17061, TanjilG_00135, TanjilG_31042 -> Thaumatin family, and AUX/IAA protein
TanjilG_08363, TanjilG_02516, TanjilG_07000, TanjilG_29238, TanjilG_03477, TanjilG_26237 -> AUX/IAA domain
TanjilG_21664, TanjilG_24384, TanjilG_11024, TanjilG_20837, TanjilG_20023, TanjilG_32976 -> Coilin, and Transport inhibitor response 1 domain
TanjilG_09570, TanjilG_19554, TanjilG_05655, TanjilG_23816, TanjilG_10242 -> Mixed, incl. PDZ-binding protein, CRIPT, and CASP-like protein 5
TanjilG_29382, TanjilG_23072, TanjilG_17696, TanjilG_31914, TanjilG_05804, TanjilG_24667 -> Splicing factor, RBM39-like, and SURP and G-patch domain-containing protein 1/2
TanjilG_08479, TanjilG_15275, TanjilG_30831, TanjilG_07009, TanjilG_11367, TanjilG_24353, TanjilG_16846, TanjilG_00612, TanjilG_05611, TanjilG_27484, TanjilG_26359, TanjilG_30048, TanjilG_01263, TanjilG_31588, TanjilG_04440, TanjilG_22506, TanjilG_25254 -> Mixed, incl. Methyl-CpG-binding domain-containing protein 10/11, and Legume lectin
TanjilG_08479, TanjilG_30831, TanjilG_07009, TanjilG_11367, TanjilG_24353, TanjilG_27484, TanjilG_26359, TanjilG_30048, TanjilG_01263, TanjilG_31588, TanjilG_04440, TanjilG_22506 -> Mixed, incl. Methyl-CpG-binding domain-containing protein 10/11, and Legume lectin
TanjilG_30831, TanjilG_07009, TanjilG_24353, TanjilG_01263, TanjilG_31588, TanjilG_04440 -> Methyl-CpG-binding domain-containing protein 10/11, and EPIDERMAL PATTERNING FACTOR-like protein
TanjilG_12724, TanjilG_14964, TanjilG_06274, TanjilG_12969, TanjilG_11500, TanjilG_18221, TanjilG_27333, TanjilG_31030, TanjilG_17053, TanjilG_20314, TanjilG_32027, TanjilG_24935, TanjilG_31636, TanjilG_04820, TanjilG_12446, TanjilG_12709, TanjilG_11833, TanjilG_20101, TanjilG_03154, TanjilG_22727, TanjilG_06873 -> Mostly uncharacterized, incl. Glycosyl hydrolase family 10, and Molecular chaperone regulator BAG
TanjilG_12724, TanjilG_14964, TanjilG_06274, TanjilG_12969, TanjilG_11500, TanjilG_32027, TanjilG_31636, TanjilG_12709, TanjilG_11833, TanjilG_20101, TanjilG_06873 -> Mixed, incl. Glycosyl hydrolase family 10, and Molecular chaperone regulator BAG
TanjilG_06274, TanjilG_32027, TanjilG_31636, TanjilG_11833, TanjilG_20101 -> Mixed, incl. Mucopolysaccharide metabolic process, and AWPM-19-like
TanjilG_27333, TanjilG_20314, TanjilG_24935, TanjilG_04820, TanjilG_12446, TanjilG_22727 -> Mixed, incl. Actin-fragmin kinase, catalytic, and C2H2-type zinc-finger protein AZF1/2/3-like
TanjilG_31404, TanjilG_31033, TanjilG_04953, TanjilG_04952, TanjilG_01097, TanjilG_11062, TanjilG_10912, TanjilG_24939, TanjilG_12666, TanjilG_08295, TanjilG_20599, TanjilG_10229, TanjilG_02994, TanjilG_27881, TanjilG_22748, TanjilG_26811, TanjilG_21418, TanjilG_08917 -> Mixed, incl. Strigolactone metabolic process, and Bud dilation
TanjilG_31404, TanjilG_31033, TanjilG_11062, TanjilG_10912, TanjilG_20599, TanjilG_02994, TanjilG_27881 -> Mixed, incl. Bud dilation, and Response to karrikin
TanjilG_04953, TanjilG_04952, TanjilG_12666, TanjilG_08295, TanjilG_22748, TanjilG_26811, TanjilG_08917 -> BTB/POZ domain-containing protein AtSIBP1-like, and Leucine-rich repeat, cysteine-containing subtype
TanjilG_24517, TanjilG_26037, TanjilG_18706, TanjilG_06181, TanjilG_14922, TanjilG_00366, TanjilG_23008, TanjilG_24003, TanjilG_24011, TanjilG_17985, TanjilG_26700, TanjilG_07880, TanjilG_25874, TanjilG_11048, TanjilG_25767, TanjilG_06689, TanjilG_24124, TanjilG_29348, TanjilG_01776, TanjilG_06235, TanjilG_01184, TanjilG_11919, TanjilG_18195, TanjilG_21938, TanjilG_09149, TanjilG_32104, TanjilG_19861, TanjilG_16864, TanjilG_08882, TanjilG_16107, TanjilG_15374, TanjilG_27345, TanjilG_09088, TanjilG_13132, TanjilG_14749, TanjilG_27342, TanjilG_26554, TanjilG_00271, TanjilG_00937, TanjilG_25618, TanjilG_22152, TanjilG_23874, TanjilG_09808, TanjilG_07037, TanjilG_12402, TanjilG_12499, TanjilG_16639, TanjilG_26264, TanjilG_09680, TanjilG_30237, TanjilG_28306, TanjilG_28607, TanjilG_21302, TanjilG_21392, TanjilG_08796, TanjilG_08587, TanjilG_08588, TanjilG_04613, TanjilG_20334, TanjilG_25370 -> RNA Polymerase II Transcription Termination, and Nuclear-transcribed mRNA catabolic process, nonsense-mediated decay
TanjilG_17372, TanjilG_25891, TanjilG_02390, TanjilG_06711, TanjilG_02947, TanjilG_24310, TanjilG_11217, TanjilG_10327, TanjilG_09036, TanjilG_00889, TanjilG_27759, TanjilG_21467, TanjilG_33059, TanjilG_33058, TanjilG_18869, TanjilG_25256 -> Mixed, incl. Phosphatidylinositol-specific phospholipase C, X domain, and Regulation of potassium ion transport
TanjilG_17372, TanjilG_25891, TanjilG_06711, TanjilG_02947, TanjilG_00889, TanjilG_27759, TanjilG_33058, TanjilG_25256 -> Phosphatidylinositol-specific phospholipase C, X domain, and AT-hook motif nuclear-localized protein 15-29
TanjilG_24517, TanjilG_26037, TanjilG_18706, TanjilG_00366, TanjilG_23008, TanjilG_24011, TanjilG_26700, TanjilG_07880, TanjilG_25767, TanjilG_06689, TanjilG_24124, TanjilG_29348, TanjilG_01776, TanjilG_06235, TanjilG_01184, TanjilG_11919, TanjilG_18195, TanjilG_21938, TanjilG_16864, TanjilG_08882, TanjilG_16107, TanjilG_15374, TanjilG_27345, TanjilG_27342, TanjilG_26554, TanjilG_23874, TanjilG_09808, TanjilG_12402, TanjilG_12499, TanjilG_26264, TanjilG_09680, TanjilG_30237, TanjilG_28306, TanjilG_08796, TanjilG_04613, TanjilG_20334, TanjilG_25370 -> mRNA export from nucleus, and Nuclear cap binding complex
TanjilG_02390, TanjilG_24310, TanjilG_11217, TanjilG_10327, TanjilG_09036, TanjilG_21467 -> Mixed, incl. Regulation of potassium ion transport, and Cyclin, C-terminal domain
TanjilG_26037, TanjilG_18706, TanjilG_23008, TanjilG_24011, TanjilG_07880, TanjilG_24124, TanjilG_06235, TanjilG_01184, TanjilG_11919, TanjilG_18195, TanjilG_21938, TanjilG_16864, TanjilG_16107, TanjilG_26554, TanjilG_23874, TanjilG_09808, TanjilG_12402, TanjilG_12499, TanjilG_26264, TanjilG_30237, TanjilG_28306, TanjilG_08796, TanjilG_04613, TanjilG_20334, TanjilG_25370 -> mRNA export from nucleus, and Peptidase S26B
TanjilG_25018, TanjilG_25889, TanjilG_07239, TanjilG_18230, TanjilG_11855, TanjilG_16273, TanjilG_30982, TanjilG_08473, TanjilG_02791, TanjilG_22969, TanjilG_06480, TanjilG_31045, TanjilG_11623, TanjilG_14649, TanjilG_08831, TanjilG_02438, TanjilG_18600, TanjilG_25776, TanjilG_25726, TanjilG_18599, TanjilG_14549, TanjilG_00951, TanjilG_20749, TanjilG_25500, TanjilG_22191, TanjilG_25645, TanjilG_21533, TanjilG_21532, TanjilG_10439, TanjilG_04999, TanjilG_29492, TanjilG_08655, TanjilG_23639, TanjilG_19718, TanjilG_02683, TanjilG_03186, TanjilG_27713, TanjilG_26792, TanjilG_26924, TanjilG_06066, TanjilG_24731, TanjilG_28657, TanjilG_19123, TanjilG_14499, TanjilG_19107, TanjilG_31432, TanjilG_03620, TanjilG_25322 -> Mostly uncharacterized, incl. AI-2E family transporter, and Cytochrome c oxidase subunit VII
TanjilG_25018, TanjilG_25889, TanjilG_07239, TanjilG_18230, TanjilG_11855, TanjilG_16273, TanjilG_30982, TanjilG_08473, TanjilG_02791, TanjilG_22969, TanjilG_06480, TanjilG_31045, TanjilG_14649, TanjilG_08831, TanjilG_02438, TanjilG_25776, TanjilG_25726, TanjilG_18599, TanjilG_14549, TanjilG_00951, TanjilG_20749, TanjilG_25500, TanjilG_22191, TanjilG_25645, TanjilG_21533, TanjilG_21532, TanjilG_04999, TanjilG_29492, TanjilG_23639, TanjilG_19718, TanjilG_03186, TanjilG_27713, TanjilG_26792, TanjilG_06066, TanjilG_24731, TanjilG_28657, TanjilG_19123, TanjilG_14499, TanjilG_19107, TanjilG_31432, TanjilG_03620, TanjilG_25322 -> Mostly uncharacterized, incl. Cytochrome c oxidase subunit VII, and PHD - plant homeodomain finger protein
TanjilG_25889, TanjilG_07239, TanjilG_18230, TanjilG_11855, TanjilG_16273, TanjilG_02791, TanjilG_22969, TanjilG_06480, TanjilG_31045, TanjilG_14649, TanjilG_08831, TanjilG_02438, TanjilG_25776, TanjilG_25726, TanjilG_18599, TanjilG_14549, TanjilG_00951, TanjilG_22191, TanjilG_04999, TanjilG_29492, TanjilG_23639, TanjilG_19718, TanjilG_03186, TanjilG_06066, TanjilG_24731, TanjilG_28657, TanjilG_14499, TanjilG_19107, TanjilG_03620, TanjilG_25322 -> Mostly uncharacterized, incl. Cytochrome c oxidase subunit VII, and UV radiation resistance protein/autophagy-related protein 14
TanjilG_25889, TanjilG_07239, TanjilG_11855, TanjilG_16273, TanjilG_02791, TanjilG_22969, TanjilG_14649, TanjilG_08831, TanjilG_02438, TanjilG_25776, TanjilG_25726, TanjilG_18599, TanjilG_14549, TanjilG_00951, TanjilG_04999, TanjilG_29492, TanjilG_23639, TanjilG_19718, TanjilG_03186, TanjilG_06066, TanjilG_24731, TanjilG_28657, TanjilG_14499, TanjilG_03620 -> Mixed, incl. Cytochrome c oxidase subunit VII, and UV radiation resistance protein/autophagy-related protein 14
TanjilG_25889, TanjilG_07239, TanjilG_02791, TanjilG_14649, TanjilG_02438, TanjilG_25776, TanjilG_18599, TanjilG_04999, TanjilG_03186, TanjilG_06066, TanjilG_24731, TanjilG_28657, TanjilG_03620 -> Mixed, incl. UV radiation resistance protein/autophagy-related protein 14, and Protein of unknown function DUF3727
TanjilG_25889, TanjilG_14649, TanjilG_25776, TanjilG_03186, TanjilG_06066 -> Mixed, incl. Cytochrome c oxidase subunit VII, and PHD - plant homeodomain finger protein
TanjilG_11855, TanjilG_16273, TanjilG_22969, TanjilG_08831, TanjilG_25726, TanjilG_14549, TanjilG_00951, TanjilG_29492, TanjilG_23639, TanjilG_19718, TanjilG_14499 -> Mixed, incl. Cytochrome c oxidase subunit VII, and Hs1pro-1 N-terminus
TanjilG_16273, TanjilG_22969, TanjilG_25726, TanjilG_14549, TanjilG_00951 -> Mixed, incl. Cytochrome c oxidase subunit VII, and PHD - plant homeodomain finger protein
TanjilG_26037, TanjilG_18706, TanjilG_23008, TanjilG_07880, TanjilG_24124, TanjilG_06235, TanjilG_11919, TanjilG_18195, TanjilG_21938, TanjilG_16864, TanjilG_16107, TanjilG_26554, TanjilG_23874, TanjilG_09808, TanjilG_12402, TanjilG_12499, TanjilG_30237, TanjilG_08796, TanjilG_04613, TanjilG_20334 -> Mixed, incl. Transcription export complex, and Protein MODIFIER OF SNC1 11
TanjilG_18230, TanjilG_06480, TanjilG_31045, TanjilG_22191, TanjilG_25322 -> Mixed, incl. Mitochondrion targeting sequence binding, and PHD - plant homeodomain finger protein
TanjilG_25018, TanjilG_30982, TanjilG_08473, TanjilG_20749, TanjilG_25500, TanjilG_25645, TanjilG_21533, TanjilG_21532, TanjilG_27713, TanjilG_26792, TanjilG_19123, TanjilG_31432 -> Mixed, incl. SEC-C motif, and AI-2E family transporter
TanjilG_25018, TanjilG_25500, TanjilG_27713, TanjilG_26792, TanjilG_31432 -> Mixed, incl. AI-2E family transporter, and Det1 complexing ubiquitin ligase
TanjilG_26037, TanjilG_23008, TanjilG_24124, TanjilG_11919, TanjilG_21938, TanjilG_16864, TanjilG_26554, TanjilG_23874, TanjilG_09808, TanjilG_12402, TanjilG_12499, TanjilG_30237, TanjilG_08796, TanjilG_20334 -> Transcription export complex, and Chromatin target of PRMT1 protein, C-terminal
